Insect hormone biosynthesis in Medicago truncatula
Subsystem of Path2Models BMID000000140520, a genome-scale metabolic model of Medicago truncatula. It holds 2 reactions and 1 gene.
The model assigns no subsystems; reactions are grouped by the KEGG pathway of their KEGG reaction, so a group may be only a fragment of its pathway. Arrows are two-way because the pipeline did not curate directions.

1. 2-trans,6-trans-farnesol:NADP+ 1-oxidoreductase (MNXR7098_i), EC 1.1.1.216
   H(+) + (2E,6E)-farnesal + NADPH <-> (2E,6E)-farnesol + NADP(+)  (intracellular)
   Genes: MTR_3g101500

2. R08145 (MNXR17883_i)
   Farnesol <-> Farnesal  (intracellular)
   Genes: MTR_3g101500